Pathway: Ribosome - Afipia carboxidovorans OM4
KEGG pathway oco03010
Organism: Afipia carboxidovorans OM4 (Prokaryotes > Bacteria > Alphaproteobacteria > Afipia)
Genes are placed on KEGG's reference pathway by orthology. The organism may not use every step.
Class: Genetic Information Processing > Translation

Genes
rrsA (OCA4_c31190): 16S ribosomal RNA [K01977]
rrlA (OCA4_c31150): 23S ribosomal RNA [K01980]
rrfA (OCA4_c31140): 5S ribosomal RNA [K01985]
rpsA (OCA4_c00620): 30S ribosomal protein S1 [K02945]
rpsB (OCA4_c20670): 30S ribosomal protein S2 [K02967]
rpsC (OCA4_c23230): 30S ribosomal protein S3 [K02982]
rpsD (OCA4_c25280): 30S ribosomal protein S4 [K02986]
rpsE (OCA4_c23120): 30S ribosomal protein S5 [K02988]
rpsF (OCA4_c16730): 30S ribosomal protein S6 [K02990]
rpsG (OCA4_c23330): 30S ribosomal protein S7 [K02992]
rpsH (OCA4_c23150): 30S ribosomal protein S8 [K02994]
rpsI (OCA4_c21210): 30S ribosomal protein S9 [K02996]
rpsJ (OCA4_c23300): 30S ribosomal protein S10 [K02946]
rpsK (OCA4_c23060): 30S ribosomal protein S11 [K02948]
rpsL (OCA4_c23340): 30S ribosomal protein S12 [K02950]
rpsM (OCA4_c23070): 30S ribosomal protein S13 [K02952]
rpsN (OCA4_c23160): 30S ribosomal protein S14 [K02954]
rpsO (OCA4_c00300): 30S ribosomal protein S15 [K02956]
rpsP (OCA4_c02500): 30S ribosomal protein S16 [K02959]
rpsQ (OCA4_c23200): 30S ribosomal protein S17 [K02961]
rpsR (OCA4_c16720): 30S ribosomal protein S18 [K02963]
rpsS (OCA4_c23250): 30S ribosomal protein S19 [K02965]
rpsT (OCA4_c33500): 30S ribosomal protein S20 [K02968]
rpsU (OCA4_c28650): 30S ribosomal protein S21 [K02970]
rplA (OCA4_c23440): 50S ribosomal protein L1 [K02863]
rplB (OCA4_c23260): 50S ribosomal protein L2 [K02886]
rplC (OCA4_c23290): 50S ribosomal protein L3 [K02906]
rplD (OCA4_c23280): 50S ribosomal protein L4 [K02926]
rplE (OCA4_c23170): 50S ribosomal protein L5 [K02931]
rplF (OCA4_c23140): 50S ribosomal protein L6 [K02933]
rplI (OCA4_c16700): 50S ribosomal protein L9 [K02939]
rplJ (OCA4_c23430): 50S ribosomal protein L10 [K02864]
rplK (OCA4_c23450): 50S ribosomal protein L11 [K02867]
rplL (OCA4_c23420): 50S ribosomal protein L7/L12 [K02935]
rplM (OCA4_c21220): 50S ribosomal protein L13 [K02871]
rplN (OCA4_c23190): 50S ribosomal protein L14 [K02874]
rplO (OCA4_c23100): 50S ribosomal protein L15 [K02876]
rplP (OCA4_c23220): 50S ribosomal protein L16 [K02878]
rplQ (OCA4_c23040): 50S ribosomal protein L17 [K02879]
rplR (OCA4_c23130): 50S ribosomal protein L18 [K02881]
rplS (OCA4_c02470): 50S ribosomal protein L19 [K02884]
rplT (OCA4_c00910): 50S ribosomal protein L20 [K02887]
rplU (OCA4_c32820): 50S ribosomal protein L21 [K02888]
rplV (OCA4_c23240): 50S ribosomal protein L22 [K02890]
rplW (OCA4_c23270): 50S ribosomal protein L23 [K02892]
rplX (OCA4_c23180): 50S ribosomal protein L24 [K02895]
rplY (OCA4_c09180): 50S ribosomal protein L25 [K02897]
rpmA (OCA4_c32830): 50S ribosomal protein L27 [K02899]
rpmB (OCA4_c04420): 50S ribosomal protein L28 [K02902]
rpmC (OCA4_c23210): 50S ribosomal protein L29 [K02904]
rpmD (OCA4_c23110): 50S ribosomal protein L30 [K02907]
rpmE (OCA4_c07950): 50S ribosomal protein L31 [K02909]
rpmF (OCA4_c03960): 50S ribosomal protein L32 [K02911]
rpmG (OCA4_c22300): 50S ribosomal protein L33 [K02913]
rpmI (OCA4_c00900): 50S ribosomal protein L35 [K02916]
rpmJ (OCA4_c28850): 50S ribosomal protein L36 [K02919]
